# Photosynthesis > photophosphorylation > cytochrome b6/f complex > assembly > assembly factor (HCF222)

Organism: Secale cereale
Source: MapMan bin assignment (PLAZA 5.0)

Genes assigned to this bin (1):
- GWHGASIY013429

Identifier: 1.1.2.9.4
Parent bin: Photosynthesis > photophosphorylation > cytochrome b6/f complex > assembly
